# Carbon fixation in photosynthetic organisms - Staphylococcus equorum
KEGG pathway seqo00710
Organism: Staphylococcus equorum (Prokaryotes > Bacteria > Bacilli > Staphylococcus)
Genes are placed on KEGG's reference pathway by orthology. The organism may not use every step.
Only part of this genome's gene assignments is listed here.
Class: Metabolism > Energy metabolism

Reductive pentose phosphate cycle (Calvin cycle) (module M00165, partly present):
1. CO2 + D-Ribulose 1,5-bisphosphate => 3-Phospho-D-glycerate. Reaction R00024.
2. 3-Phospho-D-glycerate => 3-Phospho-D-glyceroyl phosphate. ATP + 3-Phospho-D-glycerate <=> ADP + 3-Phospho-D-glyceroyl phosphate (R01512, EC 2.7.2.3). Catalysed by phosphoglycerate kinase: SE1039_06030.
3. 3-Phospho-D-glyceroyl phosphate => D-Glyceraldehyde 3-phosphate. D-Glyceraldehyde 3-phosphate + Orthophosphate + NAD+ <=> 3-Phospho-D-glyceroyl phosphate + NADH + H+ (R01061, EC 1.2.1.12, 1.2.1.59). Catalysed by glyceraldehyde 3-phosphate dehydrogenase (phosphorylating): SE1039_06020; glyceraldehyde-3-phosphate dehydrogenase (NAD(P)+) (phosphorylating): SE1039_15080. Alternatively: D-Glyceraldehyde 3-phosphate + Orthophosphate + NADP+ <=> 3-Phospho-D-glyceroyl phosphate + NADPH + H+ (R01063, EC 1.2.1.59). Catalysed by glyceraldehyde-3-phosphate dehydrogenase (NAD(P)+) (phosphorylating): SE1039_15080.
4. D-Glyceraldehyde 3-phosphate <=> Glycerone phosphate (R01015, EC 5.3.1.1). Catalysed by triosephosphate isomerase (TIM): SE1039_06040.
5. D-Glyceraldehyde 3-phosphate + Glycerone phosphate => D-Fructose 1,6-bisphosphate. D-Fructose 1,6-bisphosphate <=> Glycerone phosphate + D-Glyceraldehyde 3-phosphate (R01068, EC 4.1.2.13). Catalysed by fructose-bisphosphate aldolase, class I: SE1039_23610; fructose-bisphosphate aldolase, class II: SE1039_18150.
6. D-Fructose 1,6-bisphosphate => D-Fructose 6-phosphate. D-Fructose 1,6-bisphosphate + H2O <=> D-Fructose 6-phosphate + Orthophosphate (R00762, EC 3.1.3.11). Catalysed by fructose-1,6-bisphosphatase III: SE1039_21690.
7. D-Fructose 6-phosphate + D-Glyceraldehyde 3-phosphate <=> D-Erythrose 4-phosphate + D-Xylulose 5-phosphate (R01067, EC 2.2.1.1). Catalysed by transketolase: SE1039_11650.
8. D-Erythrose 4-phosphate + Glycerone phosphate => Sedoheptulose 1,7-bisphosphate. Sedoheptulose 1,7-bisphosphate <=> Glycerone phosphate + D-Erythrose 4-phosphate (R01829, EC 4.1.2.13). Catalysed by fructose-bisphosphate aldolase, class I: SE1039_23610; fructose-bisphosphate aldolase, class II: SE1039_18150.
9. From the product of step 7: D-Erythrose 4-phosphate + D-Fructose 6-phosphate => Sedoheptulose 7-phosphate + D-Glyceraldehyde 3-phosphate. Sedoheptulose 7-phosphate + D-Glyceraldehyde 3-phosphate <=> D-Erythrose 4-phosphate + D-Fructose 6-phosphate (R08575, EC 2.2.1.2). Catalysed by transaldolase: SE1039_16000.
10. From the product of step 8: Sedoheptulose 1,7-bisphosphate => Sedoheptulose 7-phosphate. Reaction R01845.
11. Sedoheptulose 7-phosphate + D-Glyceraldehyde 3-phosphate <=> D-Ribose 5-phosphate + D-Xylulose 5-phosphate (R01641, EC 2.2.1.1). Catalysed by transketolase: SE1039_11650.
12. D-Ribose 5-phosphate <=> D-Ribulose 5-phosphate (R01056, EC 5.3.1.6). Catalysed by ribose 5-phosphate isomerase A: SE1039_20070; ribose 5-phosphate isomerase B: SE1039_20460.
13. From the product of step 11: D-Xylulose 5-phosphate => D-Ribulose 5-phosphate. D-Ribulose 5-phosphate <=> D-Xylulose 5-phosphate (R01529, EC 5.1.3.1). Catalysed by ribulose-phosphate 3-epimerase: SE1039_10350.
14. D-Ribulose 5-phosphate => D-Ribulose 1,5-bisphosphate. Reaction R01523.

Further reactions:
  Oxaloacetate => (S)-Malate. (S)-Malate + NAD+ <=> Oxaloacetate + NADH + H+ (R00342, EC 1.1.1.37). Catalysed by malate dehydrogenase: SE1039_05180.
  Pyruvate => Phosphoenolpyruvate. ATP + Pyruvate + Orthophosphate <=> AMP + Phosphoenolpyruvate + Diphosphate (R00206, EC 2.7.9.1). Catalysed by pyruvate, orthophosphate dikinase: SE1039_23760.
  Oxaloacetate => Phosphoenolpyruvate. ATP + Oxaloacetate <=> ADP + Phosphoenolpyruvate + CO2 (R00341, EC 4.1.1.49). Catalysed by phosphoenolpyruvate carboxykinase (ATP): SE1039_16070.
